EMBL GEMs Thermobaculum terrenum ATCC BAA 798, a genome-scale metabolic model of Thermobaculum terrenum ATCC BAA 798: subsystems with one or two reactions
The model file names no subsystems; reactions are grouped by the subsystem or pathway that their identifiers have in BiGG, VMH, KEGG or MetaCyc, so a group may be only a fragment of its pathway.

Glycolysis
- ATP + 2 H+ + 2-Dehydro-D-gluconate => ADP + 6-Phospho-2-dehydro-D-gluconate in the cytosol. Dehydrogluconokinase (EC 2.7.1.13), no gene assigned.
- NADPH + 6-Phospho-2-dehydro-D-gluconate <=> 6-Phospho-D-gluconate + 2 H+ + NADP+ in the cytosol. Phosphogluconate 2 dehydrogenase (EC 1.1.1.43), encoded by WP_012874307.1.

Ubiquinone and other terpenoid-quinone biosynthesis
- 2-Oxoglutarate + H+ + Isochorismate => 2-Succinyl-6-hydroxy-2,4-cyclohexadiene-1-carboxylate + CO2 + Pyruvate in the cytosol. 2 succinyl 6 hydroxy 2 4 cyclohexadiene 1 carboxylate synthase (EC 2.2.1.9, 2.5.1.64, 4.1.1.71), encoded by WP_012875176.1.

Aromatic Acid Breakdown
- H+ [periplasm] + 3 Hydroxyphenylacetic acid [periplasm] => H+ [cytosol] + 3 Hydroxyphenylacetic acid [cytosol]. HPA permease, encoded by WP_049823062.1.
- H+ + NADH + O2 + 3 Hydroxyphenylacetic acid => H2O + NAD+ + 3-4-Dihydroxyphenylacetate in the cytosol. HPA monooxygenase (EC 1.14.14.9), no gene assigned.

Benzoate degradation
- CoA + 3-Oxoadipyl-CoA => Acetyl-CoA + Succinyl-CoA in the cytosol. 3-oxoadipyl-CoA thiolase (EC 2.3.1.174), no gene assigned.

Fatty Acid Degradation
- Crotonoyl-CoA + H+ + NADH => Butanoyl-CoA + NAD+ in the cytosol. Acyl-CoA dehydrogenase (butanoyl-CoA) (EC 1.3.99.2), encoded by WP_012874321.1 or WP_012875126.1.
- H+ + Trans-Hex-2-enoyl-CoA + NADH => Hexanoyl-CoA (n-C6:0CoA) + NAD+ in the cytosol. Acyl-CoA dehydrogenase (hexanoyl-CoA) (EC 1.3.1.44), encoded by WP_012874321.1.

Propanoate metabolism
- ATP + CoA + Propionate (n-C3:0) => AMP + Propanoyl-CoA + Diphosphate in the cytosol. Acetyl-CoA synthase (propionate) (EC 6.2.1.17), encoded by WP_041424684.1.

Nucleotide Metabolism
- AMP + Inorganic triphosphate <=> ADP + Diphosphate in the cytosol. Adenylate kinase (Inorganic triphosphate) (EC 2.7.4.3), encoded by WP_012874688.1.
- ATP + Ammonium + UTP => ADP + CTP + 2 H+ + Phosphate in the cytosol. CTP synthase  NH3 (EC 6.3.4.2), encoded by WP_012874028.1.

Nucleotides
- DAMP + DATP <=> 2 DADP in the cytosol. Adenylate kinase (d form), encoded by WP_012874688.1.
- ATP + H+ + Sulfate => Adenosine 5'-phosphosulfate + Diphosphate in the cytosol. Sulfate adenylyltransferase (EC 2.7.7.4), encoded by WP_012873997.1.

Glycerolipid metabolism
- D-Glyceraldehyde + H+ + NADPH => Glycerol + NADP+ in the cytosol. Alcohol dehydrogenase  glycerol  NADP (EC 1.1.1.72), encoded by WP_012875264.1 or WP_012876367.1.
- ATP + Dihydroxyacetone => ADP + Dihydroxyacetone phosphate + H+ in the cytosol. Dihydroxyacetone kinase (EC 2.7.1.29), encoded by WP_012875985.1.

Redox Metabolism
- Formaldehyde + H2O + NAD+ => Formate + 2 H+ + NADH in the cytosol. Aldehyde dehydrogenase  formaldehyde  NAD (EC 1.2.1.46), encoded by WP_012875907.1.

Starch metabolism
- 199 H2O + Amylose (n=300 repeat units, alpha-1,4-glc) => 100 D-Glucose + 100 Maltose in the extracellular space. Amylose hydrolysis by alpha-1,4-amylase, encoded by WP_083768776.1.

ATP-driven transport
- ATP [cytosol] + H2O [cytosol] + L-Arginine [extracellular space] => ADP [cytosol] + L-Arginine [cytosol] + H+ [cytosol] + Phosphate [cytosol]. L-arginine transport via ABC system (EC 3.6.3.21), no gene assigned.

ARG transport
- Ornithine [cytosol] + L-Arginine [extracellular space] <=> L-Arginine [cytosol] + Ornithine [extracellular space]. Arginine/ornithine antiporter, no gene assigned.

Starch and sucrose metabolism
- H2O + Cellobiose => 2 D-Glucose in the cytosol. Beta-glucosidase (EC 3.2.1.74), encoded by WP_012875040.1 or WP_041424493.1.
- H2O + Maltose => 2 D-Glucose in the cytosol. Alpha glucosidase (EC 3.2.1.20), encoded by WP_012874201.1 or WP_012875416.1 or WP_012875896.1.

Cellulose Metabolism
- 2 H2O + Cellulose (n=6 repeating units) => 3 Cellobiose in the cytosol. Celluase, no gene assigned.

Alternate Carbon and Nitrogen source, Amines and Polyamines Metabolism
- H2O + Choline sulfate => Choline + H+ + Sulfate in the cytosol. CHOLINE-SULFATASE-RXN (EC 3.1.6.6), encoded by WP_012874481.1.

Folate biosynthesis
- Dihydroneopterin => Glycolaldehyde + 2 Amino 4 hydroxy 6 hydroxymethyl 7 8 dihydropteridine in the cytosol. Dihydroneopterin aldolase, encoded by WP_012874532.1 or WP_012874778.1.
- Chorismate + Ammonium => 4-amino-4-deoxychorismate + H2O in the cytosol. PABB (EC 2.6.1.85), encoded by WP_083768851.1.

UTP/CTP de novo Synthesis
- (S)-Dihydroorotate + Menaquinone 6 <=> Orotate + Menaquinol 6 in the cytosol. DHORD3 (EC 1.3.3.1), encoded by WP_012874282.1.

Polyprenyl Metabolism
- Farnesyl diphosphate + 7 Isopentenyl diphosphate => 7 Diphosphate + All trans Decaprenyl diphosphate in the cytosol. Decaprenyl synthase (EC 2.5.1.91), encoded by WP_083768916.1.
- Isopentenyl diphosphate + All trans Decaprenyl diphosphate => Diphosphate + Undecaprenyl diphosphate in the cytosol. Undecaprenyl-diphosphate synthase, encoded by WP_083768916.1.

Fatty acid synthesis
- Decanoyl-ACP (n-C10:0ACP) + 3 H+ + Malonyl-[acyl-carrier protein] + 2 NADPH => Acyl carrier protein + CO2 + Dodecanoyl-ACP (n-C12:0ACP) + H2O + 2 NADP+ in the cytosol. Fatty acid biosynthesis (n-C12:0), no gene assigned.
- Dodecanoyl-ACP (n-C12:0ACP) + 2 H+ + Malonyl-[acyl-carrier protein] + NADPH => Acyl carrier protein + CO2 + H2O + NADP+ + Cis-tetradec-7-enoyl-[acyl-carrier protein] (n-C14:1) in the cytosol. Fatty acid biosynthesis (n-C14:1), no gene assigned.

Fructose and mannose metabolism
- D-Fructose 1-phosphate <=> Dihydroxyacetone phosphate + D-Glyceraldehyde in the cytosol. D Fructose 1 phosphate D glyceraldehyde 3 phosphate lyase (EC 4.1.2.13), encoded by WP_012876381.1.
- NAD+ + D-Sorbitol => D-Fructose + H+ + NADH in the cytosol. D sorbitol dehydrogenase  D fructose producing (EC 1.1.1.15), encoded by WP_012875991.1 or WP_012876202.1 or WP_083768762.1.

Putative Transporters
- D-Galactarate [extracellular space] + H+ [extracellular space] <=> D-Galactarate [cytosol] + H+ [cytosol]. D-galactarte transport via proton symport, reversible, no gene assigned.
- H+ [extracellular space] + Phenylpropanoate [extracellular space] <=> H+ [cytosol] + Phenylpropanoate [cytosol]. 3-phenylpropionate transport via proton symport, reversible, encoded by WP_041425280.1.

Glycine, serine and threonine metabolism
- Glycine + H+ + Lipoylprotein => CO2 + S Aminomethyldihydrolipoylprotein in the cytosol. Glycine-cleavage complex (EC 1.4.4.2), no gene assigned.

One carbon pool by folate
- 5,6,7,8-Tetrahydrofolate + S Aminomethyldihydrolipoylprotein => 5,10-Methylenetetrahydrofolate + Ammonium + Dihydrolipolprotein in the cytosol. Glycine cleavage complex (EC 2.1.2.10), encoded by WP_012875437.1.

Glucan Metabolism
- 3 H2O + Beta-1,3/1,4-glucan (Barley, n=4, Glc beta1->3,4 Glc) => 4 D-Glucose in the cytosol. Glucan hydrolysis by beta-1,4- and beta-1,3 glucosidase, encoded by WP_012875040.1 or WP_041424493.1.
- 5 H2O + Beta-1,3/1,4-glucan (Barley, n=6, Glc beta1->3,4 Glc) => 6 D-Glucose in the cytosol. Glucan hydrolysis by beta-1,4- and beta-1,3 glucosidase, encoded by WP_012875040.1 or WP_041424493.1.

DGLU transport
- H+ [extracellular space] + D-Glutamate [extracellular space] => D-Glutamate [cytosol] + H+ [cytosol]. D glutamate transport in via proton symport, no gene assigned.

Glycogen Metabolism
- 1124 H2O + Glycogen (n=1500 repeat units) (glc alpha 1,4/6 glc) => 750 D-Glucose + 375 Maltose in the extracellular space. Glycogen hydrolysis by samylases, encoded by WP_083768776.1.

Citrate cycle (TCA cycle)
- Isocitrate + NAD+ <=> 2-Oxoglutarate + CO2 + NADH in the cytosol. Isocitrate dehydrogenase (NAD) (EC 1.1.1.41), encoded by WP_012874740.1.

Laminarine Metabolism
- H2O + Laminaribiose => 2 D-Glucose in the cytosol. Laminaribiase, encoded by WP_012875040.1 or WP_041424493.1.

Photosynthesis
- H+ + NADPH + 0.5 O2 => H2O + NADP+ in the cytosol. Mehler reaction (EC 1.6.3.2), encoded by WP_012874345.1.

Inositol phosphate metabolism
- D-Glucose 6-phosphate => 1D-myo-Inositol 1-phosphate in the cytosol. Myo Inositol 1 phosphate synthase (EC 5.5.1.4), encoded by WP_012876594.1 or WP_049822924.1.

Nicotinate and nicotinamide metabolism
- H+ + Nicotinate + 5-Phospho-alpha-D-ribose 1-diphosphate => Nicotinate D-ribonucleotide + Diphosphate in the cytosol. NAPRTase (EC 2.4.2.11), encoded by WP_012875267.1.

Biomass and maintenance functions
- ATP + H2O => ADP + H+ + Phosphate in the cytosol. Nucleoside-triphosphatase (ATP) (EC 3.6.4.9), encoded by WP_012875003.1 or WP_012875690.1.
- ATP + H2O => ADP + H+ + Phosphate in the cytosol. ATP maintenance requirement (EC 3.6.1.15, 3.6.1.3, 3.6.1.5), spontaneous (no gene).

Valine, leucine and isoleucine degradation
- 3-Methyl-2-oxobutanoate + CoA + NAD+ => CO2 + NADH + Isobutyryl-CoA in the cytosol. 2-oxoisovalerate dehydrogenase (acylating; 3-methyl-2-oxobutanoate) (EC 1.2.1.25), no gene assigned.

Photorespiration/Glyoxylate Degredation
- H+ + Oxalate => CO2 + Formate in the cytosol. Oxalate decarboxylase (EC 4.1.1.2), no gene assigned.

Gluconeogenesis
- H+ + Pyruvate + Lipoamide => CO2 + S-Acetyldihydrolipoamide in the cytosol. Pyruvate dehydrogenase (lipoamide) (EC 1.2.4.1), encoded by WP_012876726.1.
- CoA + S-Acetyldihydrolipoamide <=> Acetyl-CoA + Dihydrolipoamide in the cytosol. Pyruvate dehydrogenase (dihydrolipoamide) reversible (EC 2.3.1.12), no gene assigned.

Anaplerotic Reactions
- H2O + Diphosphate => H+ + 2 Phosphate in the cytosol. Inorganic diphosphatase (EC 3.6.1.1), encoded by WP_012875652.1.
- CO2 + H2O + Phosphoenolpyruvate => H+ + Oxaloacetate + Phosphate in the cytosol. Phosphoenolpyruvate carboxylase (EC 4.1.1.31), encoded by WP_012874265.1.

Nucleotides and nucleic acids
- ATP + N2-Formyl-N1-(5-phospho-D-ribosyl)glycinamide + L-Glutamine + H2O => ADP + 2-(Formamido)-N1-(5-phospho-D-ribosyl)acetamidine + L-Glutamate + 2 H+ + Phosphate in the cytosol. Phosphoribosylformylglycinamidine synthase (EC 6.3.5.3), encoded by WP_012874964.1 and WP_012874966.1 and WP_083768795.1.
- ATP + 2-(Formamido)-N1-(5-phospho-D-ribosyl)acetamidine => ADP + 5-amino-1-(5-phospho-D-ribosyl)imidazole + H+ + Phosphate in the cytosol. Phosphoribosylaminoimidazole synthetase (EC 6.3.3.1), encoded by WP_012876559.1.

Vitamin B6 metabolism
- O2 + Pyridoxine => Hydrogen peroxide + Pyridoxal in the cytosol. Pyridoxine oxidase (EC 1.4.3.5), encoded by WP_012874787.1.

Pyridoxine Metabolism
- 2 Hydrogen peroxide + Pyridoxamine => 2 H2O + Ammonium + 0.5 O2 + Pyridoxal in the cytosol. Pyridoxal oxidase (EC 1.4.3.5), encoded by WP_012874787.1.

Raffinose Metabolism
- H2O + Raffinose => D-Fructose + Melibiose in the cytosol. Raffinose hydrolyzing enzyme (EC 3.2.1.26), encoded by WP_012876235.1.

Alternate Carbon source
- H2O + Raffinose => D-Fructose + Melibiose in the periplasm. Raffinose hydrolase (EC 3.2.1.26), encoded by WP_012876235.1.

Pentose and glucuronate interconversions
- H+ [extracellular space] + Ribitol [extracellular space] => H+ [cytosol] + Ribitol [cytosol]. Ribitol transport in via proton symporter, no gene assigned.
- NAD+ + Ribitol <=> H+ + NADH + D-Ribulose in the cytosol. Ribitol dehydrogenase (EC 1.1.1.56), no gene assigned.

Glycogen and sucrose metabolism
- D-Fructose 6-phosphate + UDPglucose => H+ + Sucrose 6-phosphate + UDP in the cytosol. Sucrose phosphate synthase (EC 2.4.1.14), no gene assigned.

Alanine, aspartate and glutamate metabolism
- Pyruvate + L-Serine <=> L-Alanine + Hydroxypyruvate in the cytosol. Serine-pyruvate aminotransferase (EC 2.6.1.51), encoded by WP_012875293.1.

Cofactor and Prosthetic Group Metabolism
- Hydrogen peroxide + Reduced thioredoxin => 2 H2O + Oxidized thioredoxin in the cytosol. Hydrogen peroxide reductase (thioredoxin) (EC 1.11.1.16), encoded by (WP_012875433.1 and WP_012875616.1) or (WP_012875616.1 and WP_083768792.1).

Glycine, serine, alanine, and threonine metabolism
- L-Allo-threonine => Acetaldehyde + Glycine in the cytosol. L-allo-Threonine Aldolase (EC 4.1.2.5), encoded by WP_012874185.1.
- L-Threonine => Acetaldehyde + Glycine in the cytosol. Threonine aldolase (EC 4.1.2.5), encoded by WP_012873989.1 or WP_012874185.1.

Thiamine metabolism
- H2O + Thiamin => 4-Amino-5-hydroxymethyl-2-methylpyrimidine + 4-Methyl-5-(2-hydroxyethyl)-thiazole + H+ in the cytosol. Thiaminase (EC 3.5.99.2), encoded by WP_012874596.1 or WP_012876363.1.

Tryptophan metabolism
- 2-Oxoglutarate + L-Tryptophan <=> L-Glutamate + Indolepyruvate in the cytosol. Tryptophan transaminase (EC 2.6.1.27), encoded by WP_012874213.1 or WP_012875685.1 or WP_012876104.1.